Pentose phosphate pathway in Campylobacter coli BFR CA 9557
Subsystem of AGORA2 Campylobacter coli BFR CA 9557, a genome-scale metabolic model of Campylobacter coli BFR CA 9557, version 2.01. It holds 7 reactions and 6 genes.

1. Sedoheptulose 1,7-bisphosphate D-glyceraldehyde-3-phosphate-lyase, EC 4.1.2.13
   Sedoheptulose 1,7-bisphosphate ⇌ Dihydroxyacetone phosphate + D-Erythrose 4-phosphate  (cytosol)
   Genes: Campylobacter_coli_BFR_CA_9557__.RAST.CDS.1640

2. Transaldolase, EC 2.2.1.2
   Glyceraldehyde 3-phosphate + Sedoheptulose 7-phosphate ⇌ D-Erythrose 4-phosphate + D-Fructose 6-phosphate  (cytosol)
   Genes: Campylobacter_coli_BFR_CA_9557__.RAST.CDS.601

3. Transketolase, EC 2.2.1.1
   D-Erythrose 4-phosphate + D-xylulose 5-phosphate(2-) ⇌ D-Fructose 6-phosphate + Glyceraldehyde 3-phosphate  (cytosol)
   Genes: Campylobacter_coli_BFR_CA_9557__.RAST.CDS.231

4. Transketolase, EC 2.2.1.1
   alpha-D-Ribose 5-phosphate + D-xylulose 5-phosphate(2-) ⇌ Glyceraldehyde 3-phosphate + Sedoheptulose 7-phosphate  (cytosol)
   Genes: Campylobacter_coli_BFR_CA_9557__.RAST.CDS.231

5. Phosphoribosylpyrophosphate Synthetase, EC 2.7.6.1
   ATP + alpha-D-Ribose 5-phosphate ⇌ AMP + H+ + 5-Phospho-alpha-D-ribose 1-diphosphate  (cytosol)
   Genes: Campylobacter_coli_BFR_CA_9557__.RAST.CDS.1238

6. Ribose-5-Phosphate Isomerase, EC 5.3.1.6
   alpha-D-Ribose 5-phosphate ⇌ D-ribulose 5-phosphate(2-)  (cytosol)
   Genes: Campylobacter_coli_BFR_CA_9557__.RAST.CDS.1245

7. Ribulose 5-Phosphate 3-Epimerase, EC 5.1.3.1
   D-ribulose 5-phosphate(2-) ⇌ D-xylulose 5-phosphate(2-)  (cytosol)
   Genes: Campylobacter_coli_BFR_CA_9557__.RAST.CDS.785

Genes: Campylobacter_coli_BFR_CA_9557__.RAST.CDS.1640, Campylobacter_coli_BFR_CA_9557__.RAST.CDS.1238, Campylobacter_coli_BFR_CA_9557__.RAST.CDS.785, Campylobacter_coli_BFR_CA_9557__.RAST.CDS.1245, Campylobacter_coli_BFR_CA_9557__.RAST.CDS.601, Campylobacter_coli_BFR_CA_9557__.RAST.CDS.231